Pathway: Nucleocytoplasmic transport - Harmonia axyridis (harlequin ladybird)
KEGG pathway haxr03013
Organism: Harmonia axyridis (harlequin ladybird) (Eukaryotes > Animals > Insects > Coleoptera)
Projected from a reference pathway through KEGG orthologs, so not all of it need apply to this organism.
Only part of this genome's gene assignments is listed here.
Class: Genetic Information Processing > Translation

[Genes]
- 123677747: elongation factor 1-alpha 2 [K03231]
- 123686025: elongation factor 1-alpha-like [K03231]
- Nmd3 (123673630): 60S ribosomal export protein NMD3 [K07562]
- 123681233: GTP-binding nuclear protein Ran-like [K07936]
- Mgtor (123674059): nucleoprotein TPR [K09291]
- lwr (123682135): ubiquitin-conjugating enzyme E2 I [K10577]
- Sumo (123673582): small ubiquitin-related modifier [K12160]
- 123672908: E3 SUMO-protein ligase RanBP2 [K12172; EC 2.3.2.-]
- Hel25E (123678128): ATP-dependent RNA helicase UAP56/SUB2 [K12812; EC 5.6.2.7]
- Acn (123678515): apoptotic chromatin condensation inducer in the nucleus [K12875]
- tsu (123679044): RNA-binding protein 8A [K12876]
- mago (123688734): protein mago nashi [K12877]
- Hpr1 (123673182): THO complex subunit 1 [K12878]
- tho2 (123683799): THO complex subunit 2 [K12879]
- tex (123673695): THO complex subunit 3 [K12880]
- Ref1 (123680108): THO complex subunit 4 [K12881]
- Cbp80 (123674827): nuclear cap-binding protein subunit 1 [K12882]
- Cbp20 (123677719): nuclear cap-binding protein subunit 2 [K12883]
- 123676408: ATP-dependent RNA helicase [K13025; EC 5.6.2.7]
- Pnn (123678900): pinin [K13114]
- 123672123: snurportin-1 [K13151]
- Srrm1 (123679122): serine/arginine repetitive matrix protein 1 [K13171]
- thoc5 (123681937): THO complex subunit 5 [K13174]
- thoc6 (123679787): THO complex subunit 6 [K13175]
- thoc7 (123676455): THO complex subunit 7 [K13176]
- 123670727: protein transport protein SEC13 [K14004]
- 123682099: nuclear RNA export factor 1-like isoform X1 [K14284]
- Nxt1 (123672300): NTF2-related export protein 1/2 [K14285]
- Ranbp21 (123683787): exportin-5 [K14289]
- 123679803: exportin-1 [K14290]
- Phax (123678422): phosphorylated adapter RNA export protein [K14291]
- Fs(2)Ket (123678295): importin subunit beta-1 [K14293]
- Pym (123682649): partner of Y14 and mago [K14294]
- Nup50 (123684340): nuclear pore complex protein Nup50 [K14295]
- 123671998: nuclear pore complex protein Nup153 [K14296]
- Nup98-96 (123685631): nuclear pore complex protein Nup98-Nup96 [K14297]
- Rae1 (123682385): mRNA export factor [K14298]
- Nup44A (123671311): nucleoporin SEH1 [K14299]
- Nup133 (123675402): nuclear pore complex protein Nup133 [K14300]
- Nup107 (123683946): nuclear pore complex protein Nup107 [K14301]
- Nup37 (123684500): nuclear pore complex protein Nup37 [K14302]
- Nup160 (123681016): nuclear pore complex protein Nup160 [K14303]
- 123682675: nuclear pore complex protein Nup85 [K14304]
- 123682553: nuclear pore complex protein Nup43 [K14305]
- 123689061: nuclear pore complex protein Nup62 [K14306]
- Nup58 (123683866): nucleoporin p58/p45 [K14307]
- 123685293: nuclear pore complex protein Nup54 [K14308]
- 123678696: nuclear pore complex protein Nup93 [K14309]
- Nup205 (123673723): nuclear pore complex protein Nup205 [K14310]
- Nup188 (123674773): nuclear pore complex protein Nup188 [K14311]
- Nup154 (123683490): nuclear pore complex protein Nup155 [K14312]
- 123678095: nuclear pore complex protein Nup53 [K14313]
- 123676965: nuclear pore complex protein Nup210 [K14314]
- Ndc1 (123674829): nucleoporin NDC1 [K14315]
- mbo (123675533): nuclear pore complex protein Nup88 [K14318]
- RanGAP (123674994): Ran GTPase-activating protein 1 [K14319]
- 123678494: aladin [K14320]
- btz (123686669): protein CASC3 [K14323]
- Bin1 (123674535): histone deacetylase complex subunit SAP18 [K14324]
- RnpS1 (123682762): RNA-binding protein with serine-rich domain 1 [K14325]
- Upf1 (123676109): regulator of nonsense transcripts 1 [K14326; EC 5.6.2.5, 5.6.2.3]
- Upf2 (123672138): regulator of nonsense transcripts 2 [K14327]
- Upf3 (123674848): regulator of nonsense transcripts 3 [K14328]
- 123670970: importin subunit alpha-6/7 [K15042]
- 123674719: importin subunit alpha-1/8 [K15043]
- 123685078: transportin-3 [K15436]
- Cse1 (123671191): exportin-2 (importin alpha re-exporter) [K18423]
- Ranbp16 (123670969): exportin-7 [K18460]
- Dbp80 (123677751): ATP-dependent RNA helicase DDX19/DBP5 [K18655; EC 5.6.2.7]
- 123671327: nucleoporin GLE1 [K18723]
- 123674173: importin-4 [K20221]
- Karybeta3 (123679308): importin-5 [K20222]
- 123674218: importin-7 [K20223]
- Kr-h2 (123683874): transmembrane protein 33 [K20724]
- 123679136: importin subunit alpha-4/3 [K23583]
- Elys (123678756): protein ELYS [K25129]
- 123675782: importin-11 [K25201]
- 123670739: exportin-4 [K25203]
- ebo (123683398): exportin-6 [K25204]
